Organism: Oryza sativa Japonica Group
Source: MapMan bin assignment (MapMan store resource 541)

Genes assigned to this bin (1):
- LOC4324458 (thioredoxin Y, chloroplastic-like)

MapMan bin: Redox homeostasis > thiol-based redox regulation > thioredoxin activities > Y-type thioredoxin
Identifier: 10.4.3.6
Parent bin: Redox homeostasis > thiol-based redox regulation > thioredoxin activities
